3',5'-cyclic AMP degradation in Hydra vulgaris

Class: Purine metabolism. Proteins placed by automatic annotation (unreviewed entries).

Other members. Genes: PDE8A (T2MIX3)
